# MDP0000177486 targets (part 1 of 2)

Organism: Malus domestica
Source: PlantRegMap
Method: promoter scan with the factor's binding motif, no further support

Genes with the motif in their promoter (2180):
MDP0000004564, MDP0000011202, MDP0000017200, MDP0000022950, MDP0000025145, MDP0000029783, MDP0000034109, MDP0000045645, MDP0000053760, MDP0000055639, MDP0000057919, MDP0000071852, MDP0000080874, MDP0000089537, MDP0000091664, MDP0000093883, MDP0000096208, MDP0000118868, MDP0000119184, MDP0000119283, MDP0000119385, MDP0000119427, MDP0000119452, MDP0000119604, MDP0000119856,
MDP0000119858, MDP0000119926, MDP0000120058, MDP0000120157, MDP0000120271, MDP0000120322, MDP0000120376, MDP0000120377, MDP0000120778, MDP0000120928, MDP0000120977, MDP0000121177, MDP0000121511, MDP0000121603, MDP0000121643, MDP0000121850, MDP0000121998, MDP0000122345, MDP0000122414, MDP0000122558, MDP0000122571, MDP0000122578, MDP0000122592, MDP0000122739, MDP0000122740,
MDP0000122920, MDP0000123083, MDP0000123374, MDP0000123407, MDP0000123544, MDP0000123780, MDP0000123837, MDP0000123877, MDP0000123879, MDP0000123987, MDP0000124013, MDP0000124144, MDP0000124150, MDP0000124172, MDP0000124301, MDP0000124410, MDP0000124417, MDP0000124661, MDP0000124774, MDP0000124900, MDP0000125007, MDP0000125141, MDP0000125159, MDP0000125194, MDP0000125233,
MDP0000125300, MDP0000125338, MDP0000125680, MDP0000125683, MDP0000125870, MDP0000126103, MDP0000126107, MDP0000126160, MDP0000126400, MDP0000126438, MDP0000126693, MDP0000127121, MDP0000127134, MDP0000127207, MDP0000127549, MDP0000127625, MDP0000127699, MDP0000127758, MDP0000127897, MDP0000127923, MDP0000128085, MDP0000128139, MDP0000128263, MDP0000128423, MDP0000128692,
MDP0000129196, MDP0000129243, MDP0000129347, MDP0000129532, MDP0000129728, MDP0000129839, MDP0000129860, MDP0000129945, MDP0000129970, MDP0000130122, MDP0000130173, MDP0000130226, MDP0000130394, MDP0000130402, MDP0000130487, MDP0000130537, MDP0000130884, MDP0000131307, MDP0000131330, MDP0000131502, MDP0000131570, MDP0000131822, MDP0000131917, MDP0000132174, MDP0000132436,
MDP0000132623, MDP0000132726, MDP0000132728, MDP0000132733, MDP0000132750, MDP0000132789, MDP0000132802, MDP0000133102, MDP0000133159, MDP0000133198, MDP0000133202, MDP0000133340, MDP0000133636, MDP0000133783, MDP0000133854, MDP0000134151, MDP0000134234, MDP0000134250, MDP0000134420, MDP0000134658, MDP0000134747, MDP0000134766, MDP0000134828, MDP0000134904, MDP0000134944,
MDP0000134992, MDP0000135122, MDP0000135288, MDP0000135305, MDP0000135355, MDP0000135482, MDP0000135629, MDP0000135634, MDP0000135675, MDP0000135711, MDP0000135762, MDP0000136052, MDP0000136137, MDP0000136296, MDP0000136668, MDP0000136703, MDP0000136717, MDP0000136728, MDP0000137031, MDP0000137053, MDP0000137086, MDP0000137181, MDP0000137234, MDP0000137353, MDP0000137401,
MDP0000137492, MDP0000137501, MDP0000137561, MDP0000137568, MDP0000137570, MDP0000137573, MDP0000137574, MDP0000137765, MDP0000137804, MDP0000137954, MDP0000137967, MDP0000138034, MDP0000138073, MDP0000138122, MDP0000138284, MDP0000138301, MDP0000138549, MDP0000138753, MDP0000138821, MDP0000138872, MDP0000138879, MDP0000139002, MDP0000139035, MDP0000139097, MDP0000139262,
MDP0000139291, MDP0000139325, MDP0000139367, MDP0000139529, MDP0000139758, MDP0000140112, MDP0000140121, MDP0000140589, MDP0000140798, MDP0000140865, MDP0000140920, MDP0000140994, MDP0000141326, MDP0000141700, MDP0000141906, MDP0000141989, MDP0000142092, MDP0000142255, MDP0000142434, MDP0000142436, MDP0000142724, MDP0000143765, MDP0000144077, MDP0000144134, MDP0000144137,
MDP0000144321, MDP0000144481, MDP0000144583, MDP0000144697, MDP0000144832, MDP0000144978, MDP0000145009, MDP0000145258, MDP0000145323, MDP0000145433, MDP0000145529, MDP0000145719, MDP0000146069, MDP0000146613, MDP0000146812, MDP0000146852, MDP0000146914, MDP0000147052, MDP0000147066, MDP0000147260, MDP0000147424, MDP0000147468, MDP0000147538, MDP0000147599, MDP0000147610,
MDP0000147745, MDP0000147846, MDP0000147875, MDP0000148156, MDP0000148186, MDP0000148457, MDP0000148532, MDP0000148539, MDP0000148548, MDP0000148586, MDP0000148788, MDP0000148828, MDP0000149107, MDP0000149211, MDP0000149237, MDP0000149322, MDP0000149412, MDP0000149450, MDP0000149509, MDP0000150017, MDP0000150157, MDP0000150227, MDP0000150257, MDP0000150270, MDP0000150446,
MDP0000150502, MDP0000150610, MDP0000150729, MDP0000150823, MDP0000151118, MDP0000151289, MDP0000151350, MDP0000151428, MDP0000151461, MDP0000151476, MDP0000151748, MDP0000151810, MDP0000151871, MDP0000151935, MDP0000152290, MDP0000152589, MDP0000152642, MDP0000152708, MDP0000153031, MDP0000153037, MDP0000153141, MDP0000153224, MDP0000153251, MDP0000153306, MDP0000153354,
MDP0000153379, MDP0000153394, MDP0000153630, MDP0000154131, MDP0000154240, MDP0000154360, MDP0000154424, MDP0000154639, MDP0000155077, MDP0000155184, MDP0000155204, MDP0000155249, MDP0000155304, MDP0000155389, MDP0000155474, MDP0000155528, MDP0000155544, MDP0000155691, MDP0000155715, MDP0000156337, MDP0000156943, MDP0000157130, MDP0000157213, MDP0000157412, MDP0000157684,
MDP0000157726, MDP0000157771, MDP0000157904, MDP0000157995, MDP0000158046, MDP0000158669, MDP0000158720, MDP0000158801, MDP0000159199, MDP0000159273, MDP0000159365, MDP0000159527, MDP0000159537, MDP0000159915, MDP0000160076, MDP0000160107, MDP0000160169, MDP0000160189, MDP0000160345, MDP0000160675, MDP0000161050, MDP0000161052, MDP0000161216, MDP0000161303, MDP0000161311,
MDP0000161375, MDP0000161450, MDP0000161903, MDP0000161912, MDP0000162648, MDP0000162763, MDP0000162900, MDP0000163006, MDP0000163217, MDP0000163468, MDP0000163774, MDP0000163836, MDP0000164478, MDP0000164581, MDP0000164657, MDP0000164687, MDP0000164846, MDP0000164872, MDP0000164956, MDP0000165016, MDP0000165210, MDP0000165602, MDP0000165707, MDP0000165939, MDP0000166025,
MDP0000166057, MDP0000166068, MDP0000166089, MDP0000166135, MDP0000166476, MDP0000166477, MDP0000166580, MDP0000166790, MDP0000166808, MDP0000166858, MDP0000166915, MDP0000167016, MDP0000167348, MDP0000167386, MDP0000167758, MDP0000168167, MDP0000168205, MDP0000168272, MDP0000168543, MDP0000168900, MDP0000169044, MDP0000169108, MDP0000169170, MDP0000169375, MDP0000169405,
MDP0000169491, MDP0000169669, MDP0000170145, MDP0000170246, MDP0000170316, MDP0000170317, MDP0000170421, MDP0000170503, MDP0000170632, MDP0000171247, MDP0000172082, MDP0000172092, MDP0000172149, MDP0000172451, MDP0000172542, MDP0000172597, MDP0000172763, MDP0000172803, MDP0000172814, MDP0000172840, MDP0000172893, MDP0000173025, MDP0000173346, MDP0000173497, MDP0000173498,
MDP0000173539, MDP0000173726, MDP0000173776, MDP0000174407, MDP0000174513, MDP0000174526, MDP0000174528, MDP0000174607, MDP0000174659, MDP0000174894, MDP0000175312, MDP0000175375, MDP0000175609, MDP0000175680, MDP0000175691, MDP0000176065, MDP0000176283, MDP0000176476, MDP0000176595, MDP0000176632, MDP0000176679, MDP0000176743, MDP0000177041, MDP0000177081, MDP0000177183,
MDP0000177303, MDP0000177322, MDP0000177441, MDP0000178055, MDP0000178115, MDP0000178194, MDP0000178415, MDP0000178582, MDP0000178719, MDP0000178745, MDP0000178910, MDP0000179238, MDP0000179253, MDP0000179266, MDP0000179291, MDP0000180005, MDP0000180080, MDP0000180236, MDP0000180306, MDP0000180494, MDP0000180605, MDP0000180637, MDP0000180785, MDP0000181159, MDP0000181169,
MDP0000181310, MDP0000181414, MDP0000181421, MDP0000181567, MDP0000181608, MDP0000181788, MDP0000181929, MDP0000181981, MDP0000182177, MDP0000182455, MDP0000182763, MDP0000182767, MDP0000182968, MDP0000182969, MDP0000183004, MDP0000183008, MDP0000183326, MDP0000183494, MDP0000183867, MDP0000183891, MDP0000184090, MDP0000184159, MDP0000184490, MDP0000184922, MDP0000185143,
MDP0000185177, MDP0000185194, MDP0000185480, MDP0000186363, MDP0000186550, MDP0000186655, MDP0000186685, MDP0000186815, MDP0000186861, MDP0000187047, MDP0000187412, MDP0000187518, MDP0000187582, MDP0000187687, MDP0000187872, MDP0000188178, MDP0000188183, MDP0000188371, MDP0000188386, MDP0000188515, MDP0000188613, MDP0000188670, MDP0000188813, MDP0000188823, MDP0000188908,
MDP0000189249, MDP0000189366, MDP0000189373, MDP0000189388, MDP0000189617, MDP0000189815, MDP0000189931, MDP0000189961, MDP0000190184, MDP0000190259, MDP0000190359, MDP0000190738, MDP0000191310, MDP0000191376, MDP0000191404, MDP0000191415, MDP0000191616, MDP0000191698, MDP0000191784, MDP0000191802, MDP0000192432, MDP0000192447, MDP0000192448, MDP0000192541, MDP0000192562,
MDP0000192572, MDP0000192603, MDP0000192796, MDP0000192797, MDP0000192819, MDP0000192850, MDP0000192877, MDP0000192960, MDP0000192962, MDP0000193367, MDP0000193927, MDP0000194134, MDP0000194141, MDP0000194606, MDP0000194908, MDP0000195009, MDP0000195427, MDP0000195432, MDP0000195837, MDP0000196011, MDP0000196157, MDP0000196319, MDP0000196325, MDP0000196340, MDP0000196399,
MDP0000197013, MDP0000197049, MDP0000197243, MDP0000197348, MDP0000197433, MDP0000197459, MDP0000197580, MDP0000197595, MDP0000197694, MDP0000197764, MDP0000197984, MDP0000198092, MDP0000198363, MDP0000198523, MDP0000198596, MDP0000198747, MDP0000198816, MDP0000199107, MDP0000199618, MDP0000199671, MDP0000200218, MDP0000200718, MDP0000200771, MDP0000200821, MDP0000200851,
MDP0000200884, MDP0000201006, MDP0000201076, MDP0000201105, MDP0000201509, MDP0000201655, MDP0000201702, MDP0000201801, MDP0000201802, MDP0000201822, MDP0000201947, MDP0000202050, MDP0000202410, MDP0000202468, MDP0000202577, MDP0000202739, MDP0000203096, MDP0000203303, MDP0000203668, MDP0000203813, MDP0000203815, MDP0000203904, MDP0000203941, MDP0000204569, MDP0000204597,
MDP0000204795, MDP0000204900, MDP0000205026, MDP0000205322, MDP0000205433, MDP0000205444, MDP0000205471, MDP0000205602, MDP0000205772, MDP0000205807, MDP0000206093, MDP0000206098, MDP0000206141, MDP0000206373, MDP0000206446, MDP0000206586, MDP0000206819, MDP0000207130, MDP0000207147, MDP0000207199, MDP0000207292, MDP0000207393, MDP0000207723, MDP0000207754, MDP0000207831,
MDP0000207858, MDP0000207937, MDP0000208052, MDP0000208069, MDP0000208332, MDP0000208621, MDP0000208637, MDP0000208825, MDP0000208977, MDP0000209004, MDP0000209144, MDP0000209145, MDP0000209162, MDP0000209319, MDP0000209662, MDP0000209984, MDP0000209998, MDP0000210281, MDP0000210295, MDP0000210335, MDP0000210720, MDP0000211187, MDP0000211222, MDP0000211504, MDP0000211581,
MDP0000211614, MDP0000211670, MDP0000211716, MDP0000211728, MDP0000211789, MDP0000211803, MDP0000212007, MDP0000212142, MDP0000212175, MDP0000212273, MDP0000212331, MDP0000212365, MDP0000212411, MDP0000212412, MDP0000212472, MDP0000212585, MDP0000212622, MDP0000212857, MDP0000212952, MDP0000213088, MDP0000213335, MDP0000213526, MDP0000213572, MDP0000213770, MDP0000213964,
MDP0000214088, MDP0000214218, MDP0000214339, MDP0000214365, MDP0000214692, MDP0000215084, MDP0000215085, MDP0000215185, MDP0000215237, MDP0000215609, MDP0000215611, MDP0000215662, MDP0000216116, MDP0000216190, MDP0000216230, MDP0000216231, MDP0000216469, MDP0000216549, MDP0000216612, MDP0000216688, MDP0000216857, MDP0000216946, MDP0000217362, MDP0000217404, MDP0000217509,
MDP0000217514, MDP0000218204, MDP0000218396, MDP0000218460, MDP0000218897, MDP0000218992, MDP0000218998, MDP0000219062, MDP0000219091, MDP0000219163, MDP0000219180, MDP0000219184, MDP0000219689, MDP0000219736, MDP0000219860, MDP0000220454, MDP0000220469, MDP0000220481, MDP0000220986, MDP0000221063, MDP0000221102, MDP0000221150, MDP0000221212, MDP0000221576, MDP0000221577,
MDP0000221635, MDP0000221813, MDP0000221871, MDP0000221961, MDP0000222132, MDP0000222184, MDP0000222367, MDP0000222414, MDP0000222559, MDP0000222691, MDP0000222713, MDP0000223013, MDP0000223024, MDP0000223040, MDP0000223220, MDP0000223341, MDP0000223353, MDP0000223367, MDP0000223447, MDP0000223579, MDP0000223683, MDP0000223686, MDP0000223749, MDP0000223771, MDP0000223875,
MDP0000223887, MDP0000224266, MDP0000224315, MDP0000224327, MDP0000224393, MDP0000224661, MDP0000224754, MDP0000224773, MDP0000224837, MDP0000224892, MDP0000224925, MDP0000224968, MDP0000225194, MDP0000225222, MDP0000225251, MDP0000225392, MDP0000225424, MDP0000225450, MDP0000225515, MDP0000225826, MDP0000225967, MDP0000226107, MDP0000226218, MDP0000226326, MDP0000226653,
MDP0000227237, MDP0000227669, MDP0000227677, MDP0000227872, MDP0000228303, MDP0000228313, MDP0000228504, MDP0000228673, MDP0000228838, MDP0000228890, MDP0000228930, MDP0000229001, MDP0000229015, MDP0000229031, MDP0000229405, MDP0000229440, MDP0000229518, MDP0000229895, MDP0000230240, MDP0000230367, MDP0000230479, MDP0000230603, MDP0000230668, MDP0000230996, MDP0000231349,
MDP0000231376, MDP0000231468, MDP0000231527, MDP0000231668, MDP0000231729, MDP0000231787, MDP0000231868, MDP0000231978, MDP0000232150, MDP0000232384, MDP0000232628, MDP0000232676, MDP0000232807, MDP0000232846, MDP0000232908, MDP0000232910, MDP0000232988, MDP0000233324, MDP0000233331, MDP0000233598, MDP0000233808, MDP0000233905, MDP0000234078, MDP0000234477, MDP0000234613,
MDP0000234957, MDP0000235006, MDP0000235220, MDP0000235313, MDP0000235384, MDP0000235400, MDP0000235685, MDP0000235822, MDP0000236018, MDP0000236327, MDP0000236647, MDP0000236703, MDP0000236720, MDP0000236867, MDP0000237113, MDP0000237156, MDP0000237173, MDP0000237202, MDP0000237441, MDP0000237778, MDP0000237805, MDP0000237850, MDP0000237988, MDP0000238038, MDP0000238295,
MDP0000238650, MDP0000238668, MDP0000238703, MDP0000238878, MDP0000239224, MDP0000239310, MDP0000239469, MDP0000239474, MDP0000239503, MDP0000239572, MDP0000239885, MDP0000239909, MDP0000240040, MDP0000240076, MDP0000240378, MDP0000240646, MDP0000240827, MDP0000240953, MDP0000241010, MDP0000242092, MDP0000242151, MDP0000242313, MDP0000242423, MDP0000242794, MDP0000243042,
MDP0000243419, MDP0000243549, MDP0000243995, MDP0000244021, MDP0000244081, MDP0000244175, MDP0000244591, MDP0000244612, MDP0000244965, MDP0000245148, MDP0000245186, MDP0000245245, MDP0000245343, MDP0000245344, MDP0000245506, MDP0000245544, MDP0000245568, MDP0000245569, MDP0000245645, MDP0000245651, MDP0000245723, MDP0000245982, MDP0000246118, MDP0000246204, MDP0000246280,
MDP0000246484, MDP0000246646, MDP0000246803, MDP0000247181, MDP0000247361, MDP0000247371, MDP0000247378, MDP0000247578, MDP0000247630, MDP0000247780, MDP0000247941, MDP0000248101, MDP0000248130, MDP0000248461, MDP0000248475, MDP0000248765, MDP0000248766, MDP0000249003, MDP0000249045, MDP0000249083, MDP0000249638, MDP0000249675, MDP0000249687, MDP0000249802, MDP0000250193,
MDP0000250217, MDP0000250487, MDP0000250629, MDP0000250895, MDP0000251020, MDP0000251925, MDP0000251942, MDP0000251991, MDP0000252087, MDP0000252099, MDP0000252152, MDP0000252182, MDP0000252231, MDP0000252292, MDP0000252300, MDP0000252438, MDP0000252637, MDP0000252895, MDP0000252999, MDP0000253089, MDP0000253318, MDP0000253339, MDP0000253645, MDP0000253708, MDP0000253785,
MDP0000253903, MDP0000254182, MDP0000254457, MDP0000254491, MDP0000254524, MDP0000254533, MDP0000254861, MDP0000254883, MDP0000255017, MDP0000255023, MDP0000255115, MDP0000255187, MDP0000255315, MDP0000255483, MDP0000255523, MDP0000255682, MDP0000255764, MDP0000255807, MDP0000256052, MDP0000256079, MDP0000256194, MDP0000256442, MDP0000256650, MDP0000256673, MDP0000256727,
MDP0000256989, MDP0000257492, MDP0000257698, MDP0000258035, MDP0000258200, MDP0000258391, MDP0000258414, MDP0000258622, MDP0000258933, MDP0000259057, MDP0000259231, MDP0000259250, MDP0000259265, MDP0000259571, MDP0000259792, MDP0000259798, MDP0000259871, MDP0000260512, MDP0000260623, MDP0000260963, MDP0000261327, MDP0000261528, MDP0000261627, MDP0000261674, MDP0000261679,
MDP0000261958, MDP0000262518, MDP0000262738, MDP0000262756, MDP0000262892, MDP0000262967, MDP0000263311, MDP0000263453, MDP0000263705, MDP0000263752, MDP0000264119, MDP0000264186, MDP0000264541, MDP0000264558, MDP0000264585, MDP0000264920, MDP0000264942, MDP0000264955, MDP0000264960, MDP0000265028, MDP0000265041, MDP0000265089, MDP0000265093, MDP0000265292, MDP0000265371,
MDP0000265516, MDP0000265643, MDP0000265669, MDP0000265687, MDP0000265696, MDP0000265756, MDP0000265765, MDP0000265782, MDP0000265798, MDP0000265874, MDP0000265917, MDP0000266305, MDP0000266423, MDP0000266487, MDP0000266563, MDP0000266622, MDP0000266730, MDP0000267248, MDP0000267261, MDP0000267411, MDP0000267580, MDP0000267621, MDP0000267664, MDP0000267951, MDP0000268165,
MDP0000268388, MDP0000268391, MDP0000268452, MDP0000268567, MDP0000268731, MDP0000268765, MDP0000268869, MDP0000269031, MDP0000269393, MDP0000269421, MDP0000269435, MDP0000269467, MDP0000269483, MDP0000269497, MDP0000269614, MDP0000269671, MDP0000269701, MDP0000269859, MDP0000269907, MDP0000269910, MDP0000270062, MDP0000270083, MDP0000270149, MDP0000270677, MDP0000271161
